Folate biosynthesis in Petrotoga mobilis SJ95

Genome GCF_000018605.1 (Thermotogota); 3 of 9 orthologous groups present.

- PhoA, Alkaline phosphatase (COG1785; EC 3.1.3.1): PMOB_RS00995 (WP_012208045.1, 400 aa)
  a phosphate monoester + H2O = an alcohol + phosphate
- FolC, Folylpolyglutamate synthase/Dihydrofolate synthase (COG0285; EC 6.3.2.12;EC 6.3.2.17): PMOB_RS07480 (WP_012209258.1, 438 aa)
  7,8-dihydropteroate + L-glutamate + ATP = 7,8-dihydrofolate + ADP + phosphate + H(+); (6S)-5,6,7,8-tetrahydrofolyl-(gamma-L-Glu)(n) + L-glutamate + ATP = (6S)-5,6,7,8-tetrahydrofolyl-(gamma-L-Glu)(n+1) + ADP + phosphate + H(+)
- FolA, Dihydrofolate reductase (COG0262; EC 1.5.1.3): PMOB_RS00130 (WP_012207882.1, 176 aa)
  (6S)-5,6,7,8-tetrahydrofolate + NADP(+) = 7,8-dihydrofolate + NADPH + H(+)
Not found in this genome: FolE (COG0302), FolE2 (COG1469), NIF3 (COG0327), FolB (COG1539), FolK (COG0801), FolP (COG0294)
